# Oxidative phosphorylation - Bradyrhizobium huanghuaihaiense CB3035
KEGG pathway bhua00190
Organism: Bradyrhizobium huanghuaihaiense CB3035
The steps and any description are KEGG's general ones. This genome's genes are matched to them by orthology.
Only part of this genome's gene assignments is listed here.
Class: Metabolism > Energy metabolism

## Reactions
- Ubiquinone + NADH + H+ => Ubiquinol + NAD+. Ubiquinone + NADH + H+ + 4 H+ <=> Ubiquinol + NAD+ + 4 H+ (R11945, EC 7.1.1.2). Catalysed by NADH-quinone oxidoreductase subunit F: nuoF (N2603_20870); NADH-quinone oxidoreductase subunit H: nuoH (N2603_20880); NADH-quinone oxidoreductase subunit I: nuoI (N2603_20885); NADH-quinone oxidoreductase subunit L: nuoL (N2603_20900); NADH-quinone oxidoreductase subunit N: nuoN (N2603_20910).

## Other genes on the map
- ccoO (N2603_32240): cytochrome c oxidase cbb3-type subunit II [K00405]
- ccoP (N2603_32230): cytochrome c oxidase cbb3-type subunit III [K00406]
- atpA (N2603_01985): F-type H+/Na+-transporting ATPase subunit alpha [K02111; EC 7.1.2.2, 7.2.2.1]
- atpD (N2603_01995): F-type H+/Na+-transporting ATPase subunit beta [K02112; EC 7.1.2.2, 7.2.2.1]
- N2603_42140: heme o synthase [K02257; EC 2.5.1.141]
- coxB (N2603_42150): cytochrome c oxidase subunit II [K02275; EC 7.1.1.9]
- N2603_27320: cytochrome C oxidase subunit IV family protein [K02277; EC 7.1.1.9]
- cyoB (N2603_03095): cytochrome o ubiquinol oxidase subunit I [K02298; EC 7.1.1.3]
- cyoB (N2603_32580): cytochrome o ubiquinol oxidase subunit I [K02298; EC 7.1.1.3]
- ppk2 (N2603_21960): polyphosphate kinase [K22468; EC 2.7.4.34]

## Modules complete in this genome
- Cytochrome c oxidase, cbb3-type (M00156)
- NADH:quinone oxidoreductase, prokaryotes (M00144)
- Cytochrome c oxidase, prokaryotes (M00155)
- F-type ATPase, prokaryotes and chloroplasts (M00157)
